A KEGG organism pathway
Organism: Desulfuromonas versatilis (Prokaryotes > Bacteria > Thermodesulfobacteriota > Desulfuromonas)
Derived from the reference map by orthology, which does not show that the pathway is active here.

[Interactions and regulation (reference wiring, genes placed by orthology)]
- Key: -> activation, -| inhibition, => induced expression, =| repressed expression, --- binding, -+- dissociation, ..> indirect effect, -/- lost interaction, ... state change.
- Orthophosphate is linked to phoR (relation type not given)
- phoR -> DESUT3_08780 [phoB]; phoB/DESUT3_03990 [phoB1]/DESUT3_08980 [phoB1] (phosphorylation)
- DESUT3_13840 [cpxA] -> DESUT3_13850 [cpxR] (phosphorylation)
- DESUT3_13850 [cpxR] => degP
- DESUT3_33840 [baeS] -> DESUT3_33850 [baeR] (phosphorylation)
- yhcZ => yhcZ
- glnD -> glnB_1/glnB_2
- glnB_1/glnB_2 -> gnfL/DESUT3_23640 [glnL]
- gnfL/DESUT3_23640 [glnL] -> gnfM_1/gnfM_2 (phosphorylation)
- gnfM_1/gnfM_2 => glnA
- Zinc cation/Lead is linked to DESUT3_07690 [zraS] (relation type not given)
- Nitrogen is linked to gnfL/DESUT3_23640 [glnL] and DESUT3_12460 [ntrY] (relation type not given)
- DESUT3_12460 [ntrY] -> DESUT3_12450 [ntrX] (phosphorylation)
- atoC_1 group (atoC_1, atoC_2, DESUT3_07700 [atoC], DESUT3_17040 [atoC], DESUT3_08720 [atoC]) => atoD.1; thlA/DESUT3_13480 [ACAT]
- pilS -> the complex of pilR + rpoN (phosphorylation)
- the complex of pilR + rpoN => pilA-N/DESUT3_34680 [pilA]
- DESUT3_29360 [glrK] -> the complex of DESUT3_29340 [glrR] + rpoN (phosphorylation)
- the complex of cheA40H group (cheA40H, DESUT3_37120 [cheA], DESUT3_39310 [cheA], DESUT3_01940 [cheA]) + mcp44H group (mcp44H, DESUT3_34440 [mcp], DESUT3_34450 [mcp], DESUT3_34470 [mcp], DESUT3_35990 [mcp], DESUT3_36000 [mcp], DESUT3_37140 [mcp], DESUT3_38710 [mcp]) + cheW group (cheW, cheW-2, cheW40H-2, cheW40H-1, DESUT3_39330 [cheW], DESUT3_01960 [cheW], DESUT3_01980 [cheW], DESUT3_14680 [cheW], DESUT3_14690 [cheW]) -> cheY64H-1 group (cheY64H-1, cheY, cheY-4, cheY40H-4, cheY40H-1); cheB_2 group (cheB_2, cheB_3, cheB_1, cheB3, DESUT3_35860 [cheBR], DESUT3_15530 [cheBR]); chev (phosphorylation)
- cheB_2 group -| mcp44H group (demethylation)
- cheR group (cheR, cheR44H, cheR40H, DESUT3_01970 [cheR], DESUT3_35860 [cheBR], DESUT3_15530 [cheBR]) -> mcp44H group (methylation)
- Pyruvate -> DESUT3_02990 [btsS]
- DESUT3_02990 [btsS] -> DESUT3_15280 [btsR] (phosphorylation)
- DESUT3_36760 [flgM] -| fliA

[Genes]
- phoR (DESUT3_38640): PAS domain-containing sensor histidine kinase [K07636; EC 2.7.13.3]
- DESUT3_08780: hypothetical protein [K07657]
- phoB (DESUT3_38650): DNA-binding response regulator [K07658]
- DESUT3_03990: hypothetical protein [K07658]
- DESUT3_08980: hypothetical protein [K07658]
- pstS (DESUT3_38580): phosphate-binding protein PstS [K02040]
- DESUT3_04720: phosphate-binding protein [K02040]
- DESUT3_08290: phosphate ABC transporter substrate-binding protein [K02040]
- DESUT3_30230: hypothetical protein [K02040]
- DESUT3_13840: two-component sensor histidine kinase [K07640; EC 2.7.13.3]
- DESUT3_13850: DNA-binding response regulator [K07662]
- DESUT3_33830: DNA-binding response regulator [K07661]
- degP (DESUT3_05860): peptidase [K04771; EC 3.4.21.107]
- DESUT3_33840: two-component sensor histidine kinase [K07642; EC 2.7.13.3]
- DESUT3_33850: DNA-binding response regulator [K07664]
- DESUT3_16270: RND transporter [K07798]
- DESUT3_21510: hypothetical protein [K07798]
- DESUT3_16280: cation transporter [K07787]
- DESUT3_21500: cation transporter [K07787]
- fliC (DESUT3_36700): flagellin [K02406]
- fliA (DESUT3_36840): DNA-directed RNA polymerase sigma-70 factor [K02405]
- motA-1 (DESUT3_36970): chemotaxis protein MotA [K02556]
- dnaA (DESUT3_00090): chromosomal replication initiator protein DnaA [K02313]
- DESUT3_26220: hypothetical protein [K11329]
- DESUT3_05020: membrane protein [K18353]
- DESUT3_25940: citrate (pro-3S)-lyase] ligase [K01910; EC 6.2.1.22]
- citD (DESUT3_25950): citrate lyase acyl carrier protein [K01646]
- citE (DESUT3_25970): putative citrate lyase, beta subunit [K01644; EC 4.1.3.34]
- DESUT3_25980: citrate lyase subunit alpha [K01643; EC 2.8.3.10]
- citG (DESUT3_26000): 2-(5''-triphosphoribosyl)-3'-dephospho-CoA synthase [K05966; EC 2.4.2.52]
- DESUT3_14230: anaerobic C4-dicarboxylate transporter [K07792]
- algD (DESUT3_23450): GDP-mannose 6-dehydrogenase [K00066; EC 1.1.1.132]
- DESUT3_02990: sensor histidine kinase [K27882; EC 2.7.13.3]
- DESUT3_15280: putative response regulatory protein [K27883]
- DESUT3_09080: MFS transporter [K08177]
- DESUT3_31150: hypothetical protein [K08177]
- narG (DESUT3_15870): nitrate reductase subunit alpha [K00370; EC 1.7.5.1, 1.7.99.-]
- DESUT3_15880: nitrate reductase subunit beta [K00371; EC 1.7.5.1, 1.7.99.-]
- DESUT3_15900: nitrate reductase subunit gamma [K00374; EC 1.7.5.1, 1.7.99.-]
- DESUT3_15890: hypothetical protein [K00373]
- DESUT3_14910: hypothetical protein [K07675; EC 2.7.13.3]
- csrA (DESUT3_36720): carbon storage regulator [K03563]
- yhcZ (DESUT3_28550): DNA-binding response regulator [K11618]
- DESUT3_05180: hypothetical protein [K02651]
- DESUT3_05200: hypothetical protein [K02279]
- DESUT3_05210: pilus assembly protein CpaC [K02280]
- cpaE (DESUT3_05230): pilus assembly protein CpaE [K02282]
- DESUT3_05240: type II/IV secretion system-related protein [K02283; EC 7.4.2.8]
- DESUT3_05250: hypothetical protein [K12510]
- DESUT3_05260: hypothetical protein [K12511]
- glnD (DESUT3_18790): bifunctional uridylyltransferase/uridylyl-removing enzyme [K00990; EC 2.7.7.59]
- glnB_1 (DESUT3_16470): nitrogen regulatory protein P-II 1 [K04751]
- glnB_2 (DESUT3_18640): nitrogen regulatory protein P-II 1 [K04751]
- DESUT3_23640: two-component sensor histidine kinase [K07708; EC 2.7.13.3]
- gnfL (DESUT3_29810): PAS domain-containing sensor histidine kinase [K07708; EC 2.7.13.3]
- gnfM_1 (DESUT3_15160): acetoacetate metabolism regulatory protein AtoC [K07712]
- gnfM_2 (DESUT3_29820): acetoacetate metabolism regulatory protein AtoC [K07712]
- glnA (DESUT3_18650): glutamine synthetase [K01915; EC 6.3.1.2]
- DESUT3_12460: PAS domain-containing sensor histidine kinase [K13598; EC 2.7.13.3]
- DESUT3_12450: sigma-54-dependent Fis family transcriptional regulator [K13599]
- DESUT3_07690: two-component sensor histidine kinase [K07709; EC 2.7.13.3]
- DESUT3_07700: acetoacetate metabolism regulatory protein AtoC [K07714]
- DESUT3_17040: acetoacetate metabolism regulatory protein AtoC [K07714]
- atoC_1 (DESUT3_23740): acetoacetate metabolism regulatory protein AtoC [K07714]
- atoC_2 (DESUT3_26920): acetoacetate metabolism regulatory protein AtoC [K07714]
- DESUT3_08720: acetoacetate metabolism regulatory protein AtoC [K07714]
- atoD.1 (DESUT3_06210): acetyl-CoA--acetoacetyl-CoA transferase subunit alpha [K01034; EC 2.8.3.8, 2.8.3.9]
- thlA (DESUT3_10500): acetyl-CoA acetyltransferase [K00626; EC 2.3.1.9]
- DESUT3_13480: acetyl-CoA acetyltransferase [K00626; EC 2.3.1.9]
- pilS (DESUT3_17310): PAS domain-containing sensor histidine kinase [K02668; EC 2.7.13.3]
- pilR (DESUT3_17320): acetoacetate metabolism regulatory protein AtoC [K02667]
- rpoN (DESUT3_25570): RNA polymerase sigma-54 factor [K03092]
- DESUT3_34680: hypothetical protein [K02650]
- pilA-N (DESUT3_17330): type IV pilin PilA [K02650]
- DESUT3_29360: sensor histidine kinase [K07711; EC 2.7.13.3]
- DESUT3_29340: transcriptional regulator [K07715]
- hysB (DESUT3_36420): iron hydrogenase [K06282; EC 1.12.99.6]
- hyaS (DESUT3_39520): Ni/Fe hydrogenase [K06282; EC 1.12.99.6]
- hyaL (DESUT3_39510): hydrogenase 2 large subunit [K06281; EC 1.12.99.6]
- hyaB (DESUT3_39500): Ni/Fe-hydrogenase, b-type cytochrome subunit [K03620]
- cheR (DESUT3_37150): chemotaxis protein methyltransferase [K00575; EC 2.1.1.80]
- cheR44H (DESUT3_39350): chemotaxis protein CheR [K00575; EC 2.1.1.80]
- DESUT3_01970: protein-glutamate O-methyltransferase [K00575; EC 2.1.1.80]
- cheR40H (DESUT3_21880): chemotaxis protein methyltransferase [K00575; EC 2.1.1.80]
- DESUT3_35860: hypothetical protein [K13924; EC 2.1.1.80, 3.1.1.61]
- DESUT3_15530: hypothetical protein [K13924; EC 2.1.1.80, 3.1.1.61]
- DESUT3_34440: methyl-accepting chemotaxis protein [K03406]
- DESUT3_34450: hypothetical protein [K03406]
- DESUT3_34470: methyl-accepting chemotaxis protein [K03406]
- DESUT3_35990: hypothetical protein [K03406]
- DESUT3_36000: hypothetical protein [K03406]
- DESUT3_37140: hypothetical protein [K03406]
- DESUT3_38710: hypothetical protein [K03406]
- mcp44H (DESUT3_39340): methyl-accepting chemotaxis protein [K03406]
- cheW (DESUT3_37130): chemotaxis protein CheW [K03408]
- DESUT3_39330: hypothetical protein [K03408]
- cheW-2 (DESUT3_40340): chemotaxis protein CheW [K03408]
- DESUT3_01960: hypothetical protein [K03408]
- DESUT3_01980: hypothetical protein [K03408]
- DESUT3_14680: hypothetical protein [K03408]
- DESUT3_14690: hypothetical protein [K03408]
- cheW40H-2 (DESUT3_21910): chemotaxis protein CheW [K03408]
- cheW40H-1 (DESUT3_21930): chemotaxis protein CheW [K03408]
- DESUT3_37120: hypothetical protein [K03407; EC 2.7.13.3]
- DESUT3_39310: chemotaxis protein CheA [K03407; EC 2.7.13.3]
- DESUT3_01940: transcriptional regulator [K03407; EC 2.7.13.3]
- cheA40H (DESUT3_21950): chemotaxis protein CheA [K03407; EC 2.7.13.3]
- cheY64H-1 (DESUT3_37190): response regulator [K03413]
- cheY (DESUT3_39320): chemotaxis protein CheY [K03413]
- cheY-4 (DESUT3_03470): response regulator [K03413]
- cheY40H-4 (DESUT3_21850): response regulator [K03413]
- cheY40H-1 (DESUT3_21960): response regulator [K03413]
- cheB_2 (DESUT3_37160): chemotaxis response regulator protein-glutamate methylesterase [K03412; EC 3.1.1.61, 3.5.1.44]
- cheB_3 (DESUT3_40310): chemotaxis response regulator protein-glutamate methylesterase [K03412; EC 3.1.1.61, 3.5.1.44]
- cheB_1 (DESUT3_01930): chemotaxis response regulator protein-glutamate methylesterase [K03412; EC 3.1.1.61, 3.5.1.44]
- cheB3 (DESUT3_21870): chemotaxis response regulator protein-glutamate methylesterase of group 3 operon [K03412; EC 3.1.1.61, 3.5.1.44]
- chev (DESUT3_35950): chemotaxis protein CheV [K03415]
- pilH (DESUT3_28160): response regulator [K02658]
- DESUT3_40320: hybrid sensor histidine kinase/response regulator [K13490]
- DESUT3_00560: hypothetical protein [K13587; EC 2.7.13.3]
- dctP_2 (DESUT3_11900): C4-dicarboxylate ABC transporter [K11688]
- yiaM (DESUT3_11920): 2,3-diketo-L-gulonate TRAP transporter permease [K11689]
- dctM (DESUT3_11910): C4-dicarboxylate TRAP transporter large permease protein DctM [K11690]
- glsA (DESUT3_16150): glutaminase [K01425; EC 3.5.1.2]
- DESUT3_12130: cytochrome b [K00412]
- DESUT3_04780: cytochrome c oxidase, cbb3-type subunit I [K00404; EC 7.1.1.9]
- DESUT3_04790: hypothetical protein [K00405]
- ccoP (DESUT3_04810): c-type cytochrome [K00406]
- cydA (DESUT3_27220): cytochrome ubiquinol oxidase subunit I [K00425; EC 7.1.1.7]
- cydB (DESUT3_27210): cytochrome d ubiquinol oxidase subunit II [K00426; EC 7.1.1.7]
- DESUT3_13240: RND transporter [K12340]
- DESUT3_13750: protein CyaE [K12340]
- DESUT3_15490: hypothetical protein [K12340]
- DESUT3_17610: hypothetical protein [K12340]
- DESUT3_33750: transporter [K12340]
- DESUT3_23590: sugar ABC transporter substrate-binding protein [K01991]
- gfcE (DESUT3_24690): polysaccharide export protein Wza [K01991]
- DESUT3_28520: hypothetical protein [K01991]
- DESUT3_24680: tyrosine protein kinase [K16692; EC 2.7.10.3]
- DESUT3_37590: UDP-N-acetyl glucosamine 2-epimerase [K01791; EC 5.1.3.14]
- DESUT3_17380: UDP-N-acetyl glucosamine 2-epimerase [K01791; EC 5.1.3.14]
- DESUT3_37600: UDP-N-acetyl-D-mannosamine dehydrogenase [K02472; EC 1.1.1.336]
- DESUT3_36760: hypothetical protein [K02398]

The pathway described above: Two-component system - Desulfuromonas versatilis
KEGG pathway dve02020
Class: Environmental Information Processing > Signal transduction

Two-component signal transduction systems enable bacteria to sense, respond, and adapt to changes in their environment or in their intracellular state. Each two-component system consists of a sensor protein-histidine kinase (HK) and a response regulator (RR). In the prototypical two-component pathway, the sensor HK phosphorylates its own conserved His residue in response to a signal(s) in the environment. Subsequently, the phosphoryl group of HK is transferred onto a specific Asp residue on the RR. The activated RR can then effect changes in cellular physiology, often by regulating gene expression. Two-component pathways thus often enable cells to sense and respond to stimuli by inducing changes in transcription.
